Pathway: Nitrogen metabolism - Gallibacterium anatis
KEGG pathway gan00910
Organism: Gallibacterium anatis (Prokaryotes > Bacteria > other Gammaproteobacteria > Gallibacterium)
Genes are placed on KEGG's reference pathway by orthology. The organism may not use every step.
Class: Metabolism > Energy metabolism

[Denitrification, nitrate => nitrogen (module M00529, partly present)]
1) Nitrate <=> Nitrite. Nitrite + Acceptor + H2O <=> Nitrate + Reduced acceptor (R00798, EC 1.7.99.-). Catalysed by nitrate reductase (cytochrome): UMN179_01245; nitrate reductase (cytochrome), electron transfer subunit: UMN179_01248.
* Alternative to step 1: Nitrate => Nitrite. 2 Ferrocytochrome + Nitrate <=> 2 Ferricytochrome + Nitrite + H2O (R03071, EC 1.9.6.1). Catalysed by nitrate reductase (cytochrome): UMN179_01245.
2) Nitrite => Nitric oxide. Nitric oxide + H2O + Ferricytochrome c <=> Nitrite + Ferrocytochrome c + H+ (R00783, EC 1.7.2.1). Catalysed by nitrite reductase (NO-forming): UMN179_01765. Alternatively: Nitric oxide + H2O + Oxidized azurin <=> Nitrite + Reduced azurin + H+ (R00785, EC 1.7.2.1). Catalysed by nitrite reductase (NO-forming): UMN179_01765.
3) Nitric oxide => Nitrous oxide. 2 Nitric oxide + 2 Ferrocytochrome c + 2 H+ <=> Nitrous oxide + 2 Ferricytochrome c + H2O (R00294, EC 1.7.2.5). Catalysed by nitric oxide reductase subunit B: UMN179_01663.
4) Nitrous oxide => Nitrogen. Reaction R02804. No gene is listed for this step.

[Further reactions]
* Nitrite => Ammonia. Ammonia + 2 H2O + 6 Ferricytochrome c <=> Nitrite + 6 Ferrocytochrome c + 6 H+ (R05712, EC 1.7.2.2). Catalysed by nitrite reductase (cytochrome c-552): UMN179_01708.
* Ammonia => L-Glutamine. ATP + L-Glutamate + Ammonia <=> ADP + Orthophosphate + L-Glutamine (R00253, EC 6.3.1.2). Catalysed by glutamine synthetase: UMN179_01798.
* L-Glutamate <=> Ammonia. L-Glutamate + NADP+ + H2O <=> 2-Oxoglutarate + Ammonia + NADPH + H+ (R00248, EC 1.4.1.13, 1.4.1.4). Catalysed by glutamate dehydrogenase (NADP+): UMN179_01912; glutamate synthase (NADPH) large chain: UMN179_00528; glutamate synthase (NADPH) small chain: UMN179_00527.
* L-Glutamine => L-Glutamate. 2 L-Glutamate + NADP+ <=> L-Glutamine + 2-Oxoglutarate + NADPH + H+ (R00114, EC 1.4.1.13). Catalysed by glutamate synthase (NADPH) large chain: UMN179_00528; glutamate synthase (NADPH) small chain: UMN179_00527.
* CO2 => HCO3-. HCO3- + H+ <=> CO2 + H2O (R10092, EC 4.2.1.1). Catalysed by carbonic anhydrase: UMN179_00261.
* Hydroxylamine => Ammonia. Ammonia + NAD+ + H2O <=> Hydroxylamine + NADH + H+ (R00143, EC 1.7.99.1). Catalysed by hydroxylamine reductase: UMN179_01361.
